L-threonine degradation via oxydo-reductase pathway in Chiayiivirga flava

Class: Amino-acid degradation. Proteins placed by automatic annotation (unreviewed entries).

Sub-pathway: glycine from L-threonine
Step 1 of 2: L-threonine 3-dehydrogenase (EC 1.1.1.103). Genes: tdh (HNQ52_000853, A0A7W8FYF3)
  L-threonine + NAD(+) = (2S)-2-amino-3-oxobutanoate + NADH + H(+) [RHEA:13161]
Step 2 of 2: glycine C-acetyltransferase (EC 2.3.1.29). Genes: kbl (HNQ52_000855, A0A7W8FZM0)
  glycine + acetyl-CoA = (2S)-2-amino-3-oxobutanoate + CoA [RHEA:20736]
